MapMan bin: Multi-process regulation > Rop-GTPase regulatory system > ROP GTPase effector activities > GTPase effector (RIC)
Species: Carica papaya
Database: MapMan bin assignment (PLAZA 5.0)
Identifier: 27.4.5.2
Parent bin: Multi-process regulation > Rop-GTPase regulatory system > ROP GTPase effector activities

Genes assigned to this bin (4):
Cpa.g.c26337.4, Cpa.g.sc165.29, Cpa.g.sc198.16, Cpa.g.sc380.2
